# Thalassobacter stenotrophicus CFPB-A9

Carbohydrate-active enzymes of this genome, by CAZy family (locus or protein name [GenBank protein]).
Taxonomy ID: 266809
Lineage: cellular organisms; Bacteria; Pseudomonadati; Pseudomonadota; Alphaproteobacteria; Rhodobacterales; Roseobacteraceae; Thalassobacter
Glycoside Hydrolases (GH) in 12 proteins; GlycosylTransferases (GT) in 21 proteins; Carbohydrate Esterases (CE) in 3 proteins; Carbohydrate-Binding Modules (CBM) in 3 proteins

GH3
  OIU14_06910 [UYP69449.1]
GH13
  OIU14_04950 [UYP69084.1]
GH23
  OIU14_11760 [UYP67158.1]
  OIU14_06520 [UYP69796.1]
  OIU14_00570 [UYP68281.1]
GH102
  OIU14_14835 (fragment) [UYP67733.1]
GH103
  OIU14_11675 [UYP67141.1]
  OIU14_15260 [UYP67810.1]
GH108
  OIU14_04615 [UYP69021.1]
GH188
  OIU14_10530 (fragment) [UYP66929.1]
GHnc
  OIU14_12710 [UYP67337.1]
  OIU14_04280 [UYP68959.1]
GT2
  OIU14_13320 [UYP67448.1]
  OIU14_15385 [UYP69871.1]
  OIU14_13315 [UYP67447.1]
  OIU14_03820 [UYP68873.1]
  OIU14_08425 [UYP69727.1]
GT4
  OIU14_13580 [UYP67498.1]
  OIU14_15480 [UYP67848.1]
GT11
  OIU14_13615 [UYP67505.1]
  OIU14_15485 (fragment) [UYP67849.1]
GT19
  OIU14_05685 (LpxB) [UYP69218.1]
GT25
  OIU14_15475 [UYP67847.1]
GT28
  OIU14_07010 [UYP69467.1]
GT30
  OIU14_14520 [UYP67673.1]
GT51
  OIU14_03480 [UYP68810.1]
  OIU14_03750 [UYP68859.1]
  OIU14_12780 (MtgA) [UYP67351.1]
  OIU14_15620 [UYP67875.1]
GT107+GT107
  OIU14_09645 [UYP66763.1]
GT119
  OIU14_11160 (RodA) [UYP67043.1]
  OIU14_07015 [UYP69468.1]
GTnc
  OIU14_13595 [UYP67501.1]
CE4
  OIU14_05480 (PuuE) [UYP69183.1]
  OIU14_15750 (PuuE) [UYP67900.1]
CE11
  OIU14_06990 (LpxC) [UYP69463.1]
CBM50
  OIU14_00395 [UYP68249.1]
  OIU14_04885 [UYP69073.1]
  OIU14_04500 [UYP69001.1]